# Biosynthesis of unsaturated fatty acids - Ursus americanus (American black bear)
KEGG pathway uar01040
Organism: Ursus americanus (American black bear) (Eukaryotes > Animals > Mammals > Carnivora)
Projected from a reference pathway through KEGG orthologs, so not all of it need apply to this organism.
Class: Metabolism > Lipid metabolism

beta-Oxidation, peroxisome, VLCFA (module M00861, complete in this genome)
(1) (6Z,9Z,12Z,15Z,18Z,21Z)-Tetracosahexaenoyl-CoA => (2E,6Z,9Z,12Z,15Z,18Z,21Z)-Tetracosaheptaenoyl-CoA. (6Z,9Z,12Z,15Z,18Z,21Z)-Tetracosahexaenoyl-CoA + Oxygen <=> (2E,6Z,9Z,12Z,15Z,18Z,21Z)-Tetracosaheptaenoyl-CoA + Hydrogen peroxide (R07934, EC 1.3.3.6). Catalysed by acyl-CoA oxidase: ACOX3 (123779190), ACOX1 (123802961).
(2) (2E,6Z,9Z,12Z,15Z,18Z,21Z)-Tetracosaheptaenoyl-CoA => (3R,6Z,9Z,12Z,15Z,18Z,21Z)-3-Hydroxytetracosahexaenoyl-CoA. (3R,6Z,9Z,12Z,15Z,18Z,21Z)-3-Hydroxytetracosahexaenoyl-CoA <=> (2E,6Z,9Z,12Z,15Z,18Z,21Z)-Tetracosaheptaenoyl-CoA + H2O (R07935, EC 4.2.1.119). Catalysed by (3R)-3-hydroxyacyl-CoA dehydrogenase / 3a,7a,12a-trihydroxy-5b-cholest-24-enoyl-CoA hydratase / enoyl-CoA hydratase 2: HSD17B4 (123790430).
(3) (3R,6Z,9Z,12Z,15Z,18Z,21Z)-3-Hydroxytetracosahexaenoyl-CoA => (6Z,9Z,12Z,15Z,18Z,21Z)-3-Oxotetracosahexaenoyl-CoA. (3R,6Z,9Z,12Z,15Z,18Z,21Z)-3-Hydroxytetracosahexaenoyl-CoA + NAD+ <=> (6Z,9Z,12Z,15Z,18Z,21Z)-3-Oxotetracosahexaenoyl-CoA + NADH + H+ (R07936, EC 1.1.1.-). Catalysed by (3R)-3-hydroxyacyl-CoA dehydrogenase / 3a,7a,12a-trihydroxy-5b-cholest-24-enoyl-CoA hydratase / enoyl-CoA hydratase 2: HSD17B4.
(4) (6Z,9Z,12Z,15Z,18Z,21Z)-3-Oxotetracosahexaenoyl-CoA => (4Z,7Z,10Z,13Z,16Z,19Z)-Docosahexaenoyl-CoA. (4Z,7Z,10Z,13Z,16Z,19Z)-Docosahexaenoyl-CoA + Acetyl-CoA <=> CoA + (6Z,9Z,12Z,15Z,18Z,21Z)-3-Oxotetracosahexaenoyl-CoA (R07937, EC 2.3.1.16, 2.3.1.176). Catalysed by acetyl-CoA acyltransferase 1: ACAA1 (123792838); sterol carrier protein 2: SCP2 (123793683).
(5) New starting compound: (6Z,9Z,12Z,15Z,18Z)-Tetracosapentaenoyl-CoA => (2E,6Z,9Z,12Z,15Z,18Z)-Tetracosahexaenoyl-CoA. (6Z,9Z,12Z,15Z,18Z)-Tetracosapentaenoyl-CoA + Oxygen <=> (2E,6Z,9Z,12Z,15Z,18Z)-Tetracosahexaenoyl-CoA + Hydrogen peroxide (R07950, EC 1.3.3.6). Catalysed by acyl-CoA oxidase: ACOX3, ACOX1.
(6) (2E,6Z,9Z,12Z,15Z,18Z)-Tetracosahexaenoyl-CoA => (3R,6Z,9Z,12Z,15Z,18Z)-3-Hydroxytetracosapentaenoyl-CoA. (3R,6Z,9Z,12Z,15Z,18Z)-3-Hydroxytetracosapentaenoyl-CoA <=> (2E,6Z,9Z,12Z,15Z,18Z)-Tetracosahexaenoyl-CoA + H2O (R07951, EC 4.2.1.119). Catalysed by (3R)-3-hydroxyacyl-CoA dehydrogenase / 3a,7a,12a-trihydroxy-5b-cholest-24-enoyl-CoA hydratase / enoyl-CoA hydratase 2: HSD17B4.
(7) (3R,6Z,9Z,12Z,15Z,18Z)-3-Hydroxytetracosapentaenoyl-CoA => (6Z,9Z,12Z,15Z,18Z)-3-Oxotetracosapentaenoyl-CoA. (3R,6Z,9Z,12Z,15Z,18Z)-3-Hydroxytetracosapentaenoyl-CoA + NAD+ <=> (6Z,9Z,12Z,15Z,18Z)-3-Oxotetracosapentaenoyl-CoA + NADH + H+ (R07952, EC 1.1.1.-). Catalysed by (3R)-3-hydroxyacyl-CoA dehydrogenase / 3a,7a,12a-trihydroxy-5b-cholest-24-enoyl-CoA hydratase / enoyl-CoA hydratase 2: HSD17B4.
(8) (6Z,9Z,12Z,15Z,18Z)-3-Oxotetracosapentaenoyl-CoA => (4Z,7Z,10Z,13Z,16Z)-Docosapentaenoyl-CoA. (4Z,7Z,10Z,13Z,16Z)-Docosapentaenoyl-CoA + Acetyl-CoA <=> CoA + (6Z,9Z,12Z,15Z,18Z)-3-Oxotetracosapentaenoyl-CoA (R07953, EC 2.3.1.16, 2.3.1.176). Catalysed by acetyl-CoA acyltransferase 1: ACAA1; sterol carrier protein 2: SCP2.

Further reactions
(4Z,7Z,10Z,13Z,16Z,19Z)-Docosahexaenoyl-CoA => (4Z,7Z,10Z,13Z,16Z,19Z)-Docosahexaenoic acid. (4Z,7Z,10Z,13Z,16Z,19Z)-Docosahexaenoyl-CoA + H2O <=> CoA + (4Z,7Z,10Z,13Z,16Z,19Z)-Docosahexaenoic acid (R08180, EC 3.1.2.2). Catalysed by acyl-coenzyme A thioesterase 1/2/4: ACOT4 (123799005), 123799009.
Palmitoyl-CoA => Hexadecanoic acid. Palmitoyl-CoA + H2O <=> CoA + Hexadecanoic acid (R01274, EC 3.1.2.2). Catalysed by acyl-coenzyme A thioesterase 1/2/4: ACOT4, 123799009; acyl-coenzyme A thioesterase 7: ACOT7 (123796156).
Palmitoyl-CoA => 3-Oxostearoyl-CoA + CO2 + CoA. Malonyl-CoA + Palmitoyl-CoA <=> 3-Oxostearoyl-CoA + CoA + CO2 (R07758, EC 2.3.1.199). Catalysed by elongation of very long chain fatty acids protein 6: ELOVL6 (123793356).
3-Oxostearoyl-CoA + NADPH + H+ => NADP+ + 3-Hydroxyoctadecanoyl-CoA. 3-Oxostearoyl-CoA + NADPH + H+ <=> 3-Hydroxyoctadecanoyl-CoA + NADP+ (R07759, EC 1.1.1.330). Catalysed by 17beta-estradiol 17-dehydrogenase / very-long-chain 3-oxoacyl-CoA reductase: HSD17B12 (123799601).
3-Hydroxyoctadecanoyl-CoA => (2E)-Octadecenoyl-CoA. 3-Hydroxyoctadecanoyl-CoA <=> (2E)-Octadecenoyl-CoA + H2O (R07760, EC 4.2.1.134). Catalysed by very-long-chain (3R)-3-hydroxyacyl-CoA dehydratase: HACD4 (123781087), HACD1 (123785709), HACD3 (123800777), HACD2 (123802200).
NADPH + H+ + (2E)-Octadecenoyl-CoA => Stearoyl-CoA. (2E)-Octadecenoyl-CoA + NADPH + H+ <=> Stearoyl-CoA + NADP+ (R07761, EC 1.3.1.93). Catalysed by very-long-chain enoyl-CoA reductase: TECR (123801754).
Stearoyl-CoA => Oleoyl-CoA. Stearoyl-CoA + 2 Ferrocytochrome b5 + Oxygen + 2 H+ <=> Oleoyl-CoA + 2 Ferricytochrome b5 + 2 H2O (R02222, EC 1.14.19.1). Catalysed by stearoyl-CoA desaturase (Delta-9 desaturase): SCD5 (123787642), SCD (123795866).
Oleoyl-CoA => (9Z)-Octadecenoic acid. Oleoyl-CoA + H2O <=> CoA + (9Z)-Octadecenoic acid (R08176, EC 3.1.2.2). Catalysed by acyl-coenzyme A thioesterase 1/2/4: ACOT4, 123799009; acyl-coenzyme A thioesterase 7: ACOT7.
Linoleoyl-CoA => gamma-Linolenoyl-CoA. Linoleoyl-CoA + 2 Ferrocytochrome b5 + Oxygen + 2 H+ <=> gamma-Linolenoyl-CoA + 2 Ferricytochrome b5 + 2 H2O (R03814, EC 1.14.19.3). Catalysed by acyl-CoA 6-desaturase (Delta-6 desaturase): FADS2 (123785126).
gamma-Linolenoyl-CoA => (6Z,9Z,12Z)-Octadecatrienoic acid. gamma-Linolenoyl-CoA + H2O <=> CoA + (6Z,9Z,12Z)-Octadecatrienoic acid (R08181, EC 3.1.2.2). Catalysed by acyl-coenzyme A thioesterase 1/2/4: ACOT4, 123799009; acyl-coenzyme A thioesterase 7: ACOT7.
Linoleoyl-CoA => Linoleate. Linoleoyl-CoA + H2O <=> CoA + Linoleate (R08177, EC 3.1.2.2). Catalysed by acyl-coenzyme A thioesterase 1/2/4: ACOT4, 123799009; acyl-coenzyme A thioesterase 7: ACOT7.
(9Z,12Z,15Z)-Octadecatrienoyl-CoA => (6Z,9Z,12Z,15Z)-Octadecatetraenoyl-CoA. (9Z,12Z,15Z)-Octadecatrienoyl-CoA + 2 Ferrocytochrome b5 + Oxygen + 2 H+ <=> (6Z,9Z,12Z,15Z)-Octadecatetraenoyl-CoA + 2 Ferricytochrome b5 + 2 H2O (R07933, EC 1.14.19.3). Catalysed by acyl-CoA 6-desaturase (Delta-6 desaturase): FADS2.
(9Z,12Z,15Z)-Octadecatrienoyl-CoA => (9Z,12Z,15Z)-Octadecatrienoic acid. (9Z,12Z,15Z)-Octadecatrienoyl-CoA + H2O <=> CoA + (9Z,12Z,15Z)-Octadecatrienoic acid (R08178, EC 3.1.2.2). Catalysed by acyl-coenzyme A thioesterase 1/2/4: ACOT4, 123799009; acyl-coenzyme A thioesterase 7: ACOT7.
Oleoyl-CoA => (6Z,9Z)-Octadecadienoyl-CoA. Oleoyl-CoA + 2 Ferrocytochrome b5 + Oxygen + 2 H+ <=> (6Z,9Z)-Octadecadienoyl-CoA + 2 Ferricytochrome b5 + 2 H2O (R12167, EC 1.14.19.3). Catalysed by acyl-CoA 6-desaturase (Delta-6 desaturase): FADS2.
Stearoyl-CoA => Octadecanoic acid. Stearoyl-CoA + H2O <=> CoA + Octadecanoic acid (R08174, EC 3.1.2.2). Catalysed by acyl-coenzyme A thioesterase 1/2/4: ACOT4, 123799009; acyl-coenzyme A thioesterase 7: ACOT7.
Eicosanoyl-CoA => Icosanoic acid. Eicosanoyl-CoA + H2O <=> CoA + Icosanoic acid (R08175, EC 3.1.2.2). Catalysed by acyl-coenzyme A thioesterase 1/2/4: ACOT4, 123799009.
(9Z,12Z,15Z,18Z,21Z)-Tetracosapentaenoyl-CoA => (6Z,9Z,12Z,15Z,18Z,21Z)-Tetracosahexaenoyl-CoA. (9Z,12Z,15Z,18Z,21Z)-Tetracosapentaenoyl-CoA + 2 Ferrocytochrome b5 + Oxygen + 2 H+ <=> (6Z,9Z,12Z,15Z,18Z,21Z)-Tetracosahexaenoyl-CoA + 2 Ferricytochrome b5 + 2 H2O (R11110, EC 1.14.19.3). Catalysed by acyl-CoA 6-desaturase (Delta-6 desaturase): FADS2.
(9Z,12Z,15Z,18Z)-Tetracosatetraenoyl-CoA => (6Z,9Z,12Z,15Z,18Z)-Tetracosapentaenoyl-CoA. (9Z,12Z,15Z,18Z)-Tetracosatetraenoyl-CoA + 2 Ferrocytochrome b5 + Oxygen + 2 H+ <=> (6Z,9Z,12Z,15Z,18Z)-Tetracosapentaenoyl-CoA + 2 Ferricytochrome b5 + 2 H2O (R11111, EC 1.14.19.3). Catalysed by acyl-CoA 6-desaturase (Delta-6 desaturase): FADS2.
Icosenoyl-CoA => (8Z,11Z)-Icosadienoyl-CoA. Icosenoyl-CoA + 2 Ferrocytochrome b5 + Oxygen + 2 H+ <=> (8Z,11Z)-Icosadienoyl-CoA + 2 Ferricytochrome b5 + 2 H2O (R12168, EC 1.14.19.3). Catalysed by acyl-CoA 6-desaturase (Delta-6 desaturase): FADS2.
(8Z,11Z)-Icosadienoyl-CoA => (5Z,8Z,11Z)-Icosatrienoyl-CoA. (8Z,11Z)-Icosadienoyl-CoA + 2 Ferrocytochrome b5 + Oxygen + 2 H+ <=> (5Z,8Z,11Z)-Icosatrienoyl-CoA + 2 Ferricytochrome b5 + 2 H2O (R12169, EC 1.14.19.44). Catalysed by acyl-CoA (8-3)-desaturase (Delta-5 desaturase): FADS1 (123785000).
(11Z,14Z,17Z)-Icosatrienoyl-CoA => (8Z,11Z,14Z,17Z)-Icosatetraenoyl-CoA. (11Z,14Z,17Z)-Icosatrienoyl-CoA + 2 Ferrocytochrome b5 + Oxygen + 2 H+ <=> (8Z,11Z,14Z,17Z)-Icosatetraenoyl-CoA + 2 Ferricytochrome b5 + 2 H2O (R12170, EC 1.14.19.3). Catalysed by acyl-CoA 6-desaturase (Delta-6 desaturase): FADS2.
(8Z,11Z,14Z,17Z)-Icosatetraenoyl-CoA => (5Z,8Z,11Z,14Z,17Z)-Icosapentaenoyl-CoA. (8Z,11Z,14Z,17Z)-Icosatetraenoyl-CoA + 2 Ferrocytochrome b5 + Oxygen + 2 H+ <=> (5Z,8Z,11Z,14Z,17Z)-Icosapentaenoyl-CoA + 2 Ferricytochrome b5 + 2 H2O (R11060, EC 1.14.19.44). Catalysed by acyl-CoA (8-3)-desaturase (Delta-5 desaturase): FADS1.
(5Z,8Z,11Z,14Z,17Z)-Icosapentaenoyl-CoA => (5Z,8Z,11Z,14Z,17Z)-Icosapentaenoic acid. (5Z,8Z,11Z,14Z,17Z)-Icosapentaenoyl-CoA + H2O <=> CoA + (5Z,8Z,11Z,14Z,17Z)-Icosapentaenoic acid (R08179, EC 3.1.2.2). Catalysed by acyl-coenzyme A thioesterase 1/2/4: ACOT4, 123799009.
(11Z,14Z)-Icosadienoyl-CoA => 8,11,14-Eicosatrienoyl-CoA. (11Z,14Z)-Icosadienoyl-CoA + 2 Ferrocytochrome b5 + Oxygen + 2 H+ <=> 8,11,14-Eicosatrienoyl-CoA + 2 Ferricytochrome b5 + 2 H2O (R12171, EC 1.14.19.3). Catalysed by acyl-CoA 6-desaturase (Delta-6 desaturase): FADS2.
8,11,14-Eicosatrienoyl-CoA => Dihomo-gamma-linolenate. 8,11,14-Eicosatrienoyl-CoA + H2O <=> CoA + Dihomo-gamma-linolenate (R08182, EC 3.1.2.2). Catalysed by acyl-coenzyme A thioesterase 1/2/4: ACOT4, 123799009.
8,11,14-Eicosatrienoyl-CoA => Arachidonyl-CoA. 8,11,14-Eicosatrienoyl-CoA + 2 Ferrocytochrome b5 + Oxygen + 2 H+ <=> Arachidonyl-CoA + 2 Ferricytochrome b5 + 2 H2O (R11059, EC 1.14.19.44). Catalysed by acyl-CoA (8-3)-desaturase (Delta-5 desaturase): FADS1.
Arachidonyl-CoA => Arachidonate. Arachidonyl-CoA + H2O <=> CoA + Arachidonate (R08183, EC 3.1.2.2). Catalysed by acyl-coenzyme A thioesterase 1/2/4: ACOT4, 123799009.
Palmitoyl-CoA => Sapienoyl-CoA. Palmitoyl-CoA + 2 Ferrocytochrome b5 + Oxygen + 2 H+ <=> Sapienoyl-CoA + 2 Ferricytochrome b5 + 2 H2O (R12172, EC 1.14.19.3). Catalysed by acyl-CoA 6-desaturase (Delta-6 desaturase): FADS2.
Palmitoyl-CoA => Palmitoleoyl-CoA. Palmitoyl-CoA + 2 Ferrocytochrome b5 + Oxygen + 2 H+ <=> Palmitoleoyl-CoA + 2 Ferricytochrome b5 + 2 H2O (R12173, EC 1.14.19.1). Catalysed by stearoyl-CoA desaturase (Delta-9 desaturase): SCD5, SCD.

Other genes on the map
123781224: acyl-coenzyme A amino acid N-acyltransferase 2-like [K00659; EC 2.3.1.65, 3.1.2.27, 3.1.2.2]
123781225: bile acid-CoA:amino acid N-acyltransferase-like [K00659; EC 2.3.1.65, 3.1.2.27, 3.1.2.2]
ELOVL2 (123801592): elongation of very long chain fatty acids protein 2 [K10205; EC 2.3.1.199]
ELOVL5 (123795635): elongation of very long chain fatty acids protein 5 [K10244; EC 2.3.1.199]
ELOVL1 (123793803): elongation of very long chain fatty acids protein 1 isoform X1 [K10247; EC 2.3.1.199]
ELOVL3 (123795837): elongation of very long chain fatty acids protein 3 [K10248; EC 2.3.1.199]
ELOVL4 (123797477): elongation of very long chain fatty acids protein 4 [K10249; EC 2.3.1.199]
ELOVL7 (123790170): elongation of very long chain fatty acids protein 7 [K10250; EC 2.3.1.199]

Modules complete in this genome
Fatty acid elongation in endoplasmic reticulum (M00415)
beta-Oxidation, peroxisome, VLCFA (M00861)
